putrescine degradation III in Enterocloster clostridioformis
Subsystem of YL32 (AGStecher/OMM12-Resource), a genome-scale metabolic model of Enterocloster clostridioformis. It holds 42 reactions and 2 genes.

1. 2,5-dioxopentanoate:NADP+ 5-oxidoreductase (rxn00196_c0), EC 1.2.1.3, 1.1.1.70
   H2O + NADP + 2,5-Dioxopentanoate <=> 2 H+ + 2-Oxoglutarate + NADPH  (cytosol)
   Genes: QQR03842_1
   KEGG R00264; MetaNetX MNXR106443

2. Acetaldehyde:NAD+ oxidoreductase (rxn00506_c0), EC 1.2.1.3, 1.1.1.70
   H2O + NAD + Acetaldehyde => 2 H+ + NADH + Acetate  (cytosol)
   Genes: QQR03842_1
   KEGG R00710; MetaNetX MNXR95749

3. 3-aminopropanal:NAD+ oxidoreductase (rxn00653_c0), EC 1.2.1.3, 1.1.1.70
   2 H+ + NADH + beta-Alanine <=> H2O + NAD + 3-Aminopropanal  (cytosol)
   Genes: QQR03842_1
   KEGG R00904; MetaNetX MNXR95748

4. D-Glyceraldehyde:NAD+ oxidoreductase (rxn01286_c0), EC 1.2.1.3, 1.1.1.70
   H2O + NAD + D-Glyceraldehyde => 2 H+ + NADH + Glycerate  (cytosol)
   Genes: QQR03842_1
   KEGG R01752; MetaNetX MNXR100310

5. 4-Aminobutyraldehyde:NAD+ oxidoreductase (rxn01459_c0), EC 1.2.1.3, 1.1.1.70
   H2O + NADP + 4-Aminobutanal => 2 H+ + NADPH + GABA  (cytosol)
   Genes: QQR03842_1
   KEGG R01986; MetaNetX MNXR94991

6. Tryptamine:oxygen oxidoreductase(deaminating)(flavin-containing) (rxn01564_c0), EC 1.4.3.4, 1.4.3.9
   H2O + O2 + Tryptamine => H2O2 + NH3 + Indoleacetaldehyde  (cytosol)
   Genes: QQQ98682_1
   KEGG R02173; MetaNetX MNXR104952

7. Indole-3-acetaldehyde:NAD+ oxidoreductase (rxn01937_c0), EC 1.2.1.3, 1.1.1.70
   H2O + NAD + Indoleacetaldehyde <=> 2 H+ + NADH + Indoleacetate  (cytosol)
   Genes: QQR03842_1
   KEGG R02678; MetaNetX MNXR95744

8. Tyramine:oxygen oxidoreductase(deaminating)(flavin-containing) (rxn01715_c0), EC 1.4.3.4, 1.4.3.9
   H2O + O2 + Tyramine => H2O2 + NH3 + 4-Hydroxyphenylacetaldehyde  (cytosol)
   Genes: QQQ98682_1
   KEGG R02382; MetaNetX MNXR104996

9. Aminoacetone:oxygen oxidoreductase(deaminating)(flavin-containing) (rxn01833_c0), EC 1.4.3.4, 1.4.3.9
   H2O + O2 + Aminoacetone => H2O2 + NH3 + 2-Oxopropanal  (cytosol)
   Genes: QQQ98682_1
   KEGG R02529; MetaNetX MNXR95149

10. ALDEHYDE DEHYDROGENASE (rxn38862_c0), EC 1.2.1.3, 1.1.1.70
   H2O + NAD + 2-Oxopropanal => 2 H+ + Pyruvate + NADH  (cytosol)
   Genes: QQR03842_1

11. 4-[(1R)-2-Amino-1-hydroxyethyl]-1,2-benzenediol:oxygen oxidoreductase(deaminating)(flavin-containing) (rxn01836_c0), EC 1.4.3.4, 1.4.3.9
   H2O + O2 + Arterenol => H2O2 + NH3 + 3,4-Dihydroxymandelaldehyde  (cytosol)
   Genes: QQQ98682_1
   KEGG R02532; MetaNetX MNXR94988

12. 3,4-Dihydroxymandelaldehyde:NAD+ oxidoreductase (rxn03335_c0), EC 1.2.1.3, 1.1.1.70
   H2O + NAD + 3,4-Dihydroxymandelaldehyde <=> 2 H+ + NADH + Dihydroxymandelic acid  (cytosol)
   Genes: QQR03842_1
   KEGG R04882; MetaNetX MNXR109188

13. 4-aminobutanal:NAD+ 1-oxidoreductase (rxn01851_c0), EC 1.2.1.3, 1.1.1.70
   H2O + NAD + 4-Aminobutanal => 2 H+ + NADH + GABA  (cytosol)
   Genes: QQR03842_1
   KEGG R02549; MetaNetX MNXR95191

14. Phenethylamine:oxygen oxidoreductase (deaminating) (rxn01903_c0), EC 1.4.3.4, 1.4.3.9
   H2O + O2 + Phenethylamine => H2O2 + NH3 + alpha-Tolualdehyde  (cytosol)
   Genes: QQQ98682_1
   KEGG R02613; MetaNetX MNXR102461

15. 5-Hydroxytryptamine:oxygen oxidoreductase(deaminating)(flavin-containing) (rxn02081_c0), EC 1.4.3.4, 1.4.3.9
   H2O + O2 + Serotonin => H2O2 + NH3 + 5-Hydroxyindoleacetaldehyde  (cytosol)
   Genes: QQQ98682_1
   KEGG R02908; MetaNetX MNXR95082

16. 5-Hydroxyindoleacetaldehyde:NAD+ oxidoreductase (rxn03354_c0), EC 1.2.1.3, 1.1.1.70
   H2O + NAD + 5-Hydroxyindoleacetaldehyde <=> 2 H+ + NADH + 5-Hydroxyindoleacetate  (cytosol)
   Genes: QQR03842_1
   KEGG R04903; MetaNetX MNXR109205

17. 4-[(1R)-1-Hydroxy-2-(methylamino)ethyl]-1,2-benzenediol:oxygen oxidoreductase(deaminating)(flavin-containing) (rxn02087_c0), EC 1.4.3.4, 1.4.3.9
   H2O + O2 + L-Adrenaline => H2O2 + Methanamine + 3,4-Dihydroxymandelaldehyde  (cytosol)
   Genes: QQQ98682_1
   KEGG R02919; MetaNetX MNXR107825

18. 2-Propyn-1-al:NAD+ oxidoreductase (rxn02106_c0), EC 1.2.1.3, 1.1.1.70
   H2O + NAD + 2-Propyn-1-al <=> 2 H+ + NADH + Propynoate  (cytosol)
   Genes: QQR03842_1
   KEGG R02940; MetaNetX MNXR107839

19. D-Glucuronolactone:NAD+ oxidoreductase (rxn02122_c0), EC 1.2.1.3, 1.1.1.70
   2 H2O + NAD + Glucurone => 3 H+ + NADH + D-Glucarate  (cytosol)
   Genes: QQR03842_1
   KEGG R02957; MetaNetX MNXR95753

20. 4-Trimethylammoniobutanal:NAD+ 1-oxidoreductase (rxn02350_c0), EC 1.2.1.3, 1.1.1.70
   H2O + NAD + 4-Trimethylammoniobutanal <=> 2 H+ + NADH + gamma-butyrobetaine  (cytosol)
   Genes: QQR03842_1
   KEGG R03283; MetaNetX MNXR108074

21. (S)-Methylmalonate semialdehyde:NAD+ oxidoreductase (rxn02729_c0), EC 1.2.1.3, 1.1.1.70
   H2O + NAD + 3-Oxo-2-methylpropanoate <=> 2 H+ + NADH + Methylmalonate  (cytosol)
   Genes: QQR03842_1

22. N-Acetylputrescine:oxygen oxidoreductase(deaminating)(flavin-containing) (rxn02826_c0), EC 1.4.3.4, 1.4.3.9
   H2O + O2 + N-Acetylputrescine => H2O2 + NH3 + N4-Acetylaminobutanal  (cytosol)
   Genes: QQQ98682_1
   KEGG R04025; MetaNetX MNXR95900

23. N4-Acetylaminobutanal:NAD+ oxidoreductase (rxn03423_c0), EC 1.2.1.3, 1.1.1.70
   H2O + NAD + N4-Acetylaminobutanal <=> 2 H+ + NADH + 4-Acetamidobutanoate  (cytosol)
   Genes: QQR03842_1
   KEGG R05050; MetaNetX MNXR101805

24. Imidazole acetaldehyde:NAD+ oxidoreductase (rxn02853_c0), EC 1.2.1.3, 1.1.1.70
   H2O + NAD + Imidazole acetaldehyde <=> 2 H+ + NADH + 4-Imidazoleacetate  (cytosol)
   Genes: QQR03842_1
   KEGG R04065; MetaNetX MNXR95745

25. 4-(2-Aminoethyl)-1,2-benzenediol:oxygen oxidoreductase(deaminating)(flavin-containing) (rxn02993_c0), EC 1.4.3.4, 1.4.3.9
   H2O + O2 + Dopamine => H2O2 + NH3 + Protocatechuatealdehyde  (cytosol)
   Genes: QQQ98682_1
   KEGG R04300; MetaNetX MNXR94989

26. 3,4-Dihydroxyphenylacetaldehyde:NAD+ oxidoreductase (rxn02364_c0), EC 1.2.1.3, 1.1.1.70
   H2O + NAD + Protocatechuatealdehyde <=> 2 H+ + NADH + Homoprotocatechuate  (cytosol)
   Genes: QQR03842_1
   KEGG R03300; MetaNetX MNXR94831

27. 3alpha,7alpha-Dihydroxy-5beta-cholestan-26-al:NAD+ oxidoreductase (rxn03106_c0), EC 1.2.1.3, 1.1.1.70
   H2O + NAD + 3alpha,7alpha-Dihydroxy-5beta-cholestan-26-al <=> 2 H+ + NADH + 3alpha,7alpha-Dihydroxy-5beta-cholestanate  (cytosol)
   Genes: QQR03842_1
   KEGG R04506; MetaNetX MNXR108934

28. N-Methylhistamine:oxygen oxidoreductase (deaminating) (copper-containing) (rxn03195_c0), EC 1.4.3.4, 1.4.3.9
   H2O + O2 + 3-Methylhistamine => H2O2 + NH3 + Methylimidazoleacetaldehyde  (cytosol)
   Genes: QQQ98682_1
   KEGG R04674; MetaNetX MNXR109037

29. 3-Methoxytyramine:oxygen oxidoreductase (deaminating) (copper-containing) (rxn03342_c0), EC 1.4.3.4, 1.4.3.9
   H2O + O2 + 3-Methoxytyramine => H2O2 + NH3 + 3-Methoxy-4-hydroxyphenylacetaldehyde  (cytosol)
   Genes: QQQ98682_1
   KEGG R04890; MetaNetX MNXR94931

30. L-Normetanephrine:oxygen oxidoreductase (deaminating) (copper-containing) (rxn03345_c0), EC 1.4.3.4, 1.4.3.9
   H2O + O2 + L-Normetanephrine => H2O2 + NH3 + 3-Methoxy-4-hydroxyphenylglycolaldehyde  (cytosol)
   Genes: QQQ98682_1
   KEGG R04893; MetaNetX MNXR109198

31. 3-Methoxy-4-hydroxyphenylglycolaldehyde:NAD+ oxidoreductase (rxn03343_c0), EC 1.2.1.3, 1.1.1.70
   H2O + NAD + 3-Methoxy-4-hydroxyphenylglycolaldehyde <=> 2 H+ + NADH + Vanillylmandelic acid  (cytosol)
   Genes: QQR03842_1
   KEGG R04891; MetaNetX MNXR109196

32. L-Metanephrine:oxygen oxidoreductase (deaminating) (flavin-containing) (rxn03346_c0), EC 1.4.3.4, 1.4.3.9
   H2O + O2 + L-Metanephrine => H2O2 + Methanamine + 3-Methoxy-4-hydroxyphenylglycolaldehyde  (cytosol)
   Genes: QQQ98682_1
   KEGG R04894; MetaNetX MNXR109199

33. 3-Hydroxykynurenamine:oxygen oxidoreductase(deaminating)(flavin-containing) (rxn03358_c0), EC 1.4.3.4, 1.4.3.9
   O2 + 3-Hydroxykynurenamine => H2O2 + NH3 + Quinoline-4,8-diol  (cytosol)
   Genes: QQQ98682_1
   KEGG R04907; MetaNetX MNXR94907

34. 5-Hydroxykynurenamine:oxygen oxidoreductase(deaminating)(flavin-containing) (rxn03359_c0), EC 1.4.3.4, 1.4.3.9
   O2 + 5-Hydroxykynurenamine => H2O2 + NH3 + Quinoline-4,6-diol  (cytosol)
   Genes: QQQ98682_1

35. Chloroacetaldehyde:NAD+ oxidoreductase (rxn03598_c0), EC 1.2.1.3, 1.1.1.70
   H2O + NAD + 2-Chloroethanal <=> 2 H+ + NADH + Chloroacetic acid  (cytosol)
   Genes: QQR03842_1
   KEGG R05286; MetaNetX MNXR109457

36. Aldehyde:NAD+ oxidoreductase (rxn04234_c0), EC 1.2.1.3, 1.1.1.70
   H2O + NAD + Perillaldehyde <=> 2 H+ + NADH + Perillic acid  (cytosol)
   Genes: QQR03842_1
   KEGG R06366; MetaNetX MNXR110183

37. 1-octanal dehydrogenase (NAD+) (rxn09975_c0), EC 1.2.1.3, 1.1.1.70
   H2O + NAD + octanal <=> 2 H+ + NADH + octanoate  (cytosol)
   Genes: QQR03842_1
   MetaNetX MNXR95760

38. fatty aldehyde dehydrogenase (rxn19124_c0), EC 1.2.1.3, 1.1.1.70
   H2O + NAD + 1-Octanal <=> 2 H+ + NADH + octanoate  (cytosol)
   Genes: QQR03842_1

39. didemethylcitalopram:oxygen oxidoreductase(deaminating)(flavin-containing) (rxn11875_c0), EC 1.4.3.4, 1.4.3.9
   H2O + O2 + Didemethylcitalopram => H2O2 + NH3 + Citalopram aldehyde  (cytosol)
   Genes: QQQ98682_1
   KEGG R08348; MetaNetX MNXR97217

40. Citalopram:oxygen oxidoreductase(deaminating)(flavin-containing) (rxn12038_c0), EC 1.4.3.4, 1.4.3.9
   H2O + O2 + Citalopram => H2O2 + Citalopram aldehyde + (CH3)2NH  (cytosol)
   Genes: QQQ98682_1
   KEGG R08346; MetaNetX MNXR111897

41. Demethylcitalopram:oxygen oxidoreductase(deaminating)(flavin-containing) (rxn12039_c0), EC 1.4.3.4, 1.4.3.9
   H2O + O2 + Demethylcitalopram => H2O2 + Methanamine + Citalopram aldehyde  (cytosol)
   Genes: QQQ98682_1
   KEGG R08347; MetaNetX MNXR111898

42. 3-Butyn-1-al:NAD+ oxidoreductase (rxn33160_c0), EC 1.2.1.3, 1.1.1.70
   H2O + NAD + 3-Butyn-1-al <=> 2 H+ + NADH + 3-Butynoate  (cytosol)
   Genes: QQR03842_1

Genes: QQR03842_1, QQQ98682_1